One subsystem of AGORA2 Mesorhizobium loti NZP2037, a genome-scale metabolic model of Mesorhizobium loti NZP2037, version 2.01: 7 reactions and 22 genes.
Reactions are grouped by the subsystem they have in other AGORA2 strains.

reaction | equation | compartment | EC | gene rule | PMID
5 carboxymethyl 2 hydroxymuconate delta isomerase | 5-Carboxymethyl-2-hydroxymuconate <=> 5-Carboxy-2-oxohept-3-enedioate | cytoplasm | 5.3.3.10 | A9174_RS13710 | -
2,4-dihydroxyhept-2-ene-1,7-dioic acid aldolase | 2,4-Dihydroxyhept-2-enedioate => Pyruvate + Succinic semialdehyde | cytoplasm | 4.1.2.52 | A9174_RS33775 | -
Arogenate dehydrogenase (NAD+) | L-Arogenate + NAD+ <=> CO2 + NADH + L-tyrosine | cytoplasm | 1.3.1.43 | 935546.3.4814_23.peg or 935546.3.6739_23.peg | -
Tyrosine Transaminase | 2-Oxoglutarate + L-tyrosine <=> 3-(4-hydroxyphenyl)pyruvate + L-glutamate | cytoplasm | 2.6.1.1, 2.6.1.5, 2.6.1.57, 2.6.1.9 | 935546.3.1389_21.peg or 935546.3.1681_21.peg or 935546.3.18_21.peg or 935546.3.2073_21.peg or 935546.3.220_17_20.peg or 935546.3.220_17_20.peg or 935546.3.2204_21.peg or 935546.3.2321_21.peg or 935546.3.235_17.peg or 935546.3.3957_21.peg or 935546.3.4413_21.peg or 935546.3.4815_17.peg or 935546.3.6542_21.peg or 935546.3.6578_20.peg or 935546.3.6676_21.peg or 935546.3.6932_21.peg or 935546.3.773_17.peg | -
4-Hydroxyphenylpyruvate:Oxygen Oxidoreductase | 3-(4-hydroxyphenyl)pyruvate + O2 => CO2 + homogentisate | cytoplasm | 1.13.11.27 | A9174_RS25830 | -
prephenate dehydrogenase | NAD+ + Prephenate => 3-(4-hydroxyphenyl)pyruvate + CO2 + NADH | cytoplasm | 1.3.1.12 | 935546.3.4814_23.peg or 935546.3.6739_23.peg | -
PrephenateNADP+ oxidoreductase(decarboxylating) | NADP+ + Prephenate => 3-(4-hydroxyphenyl)pyruvate + CO2 + NADPH | cytoplasm | 1.3.1.13 | A9174_RS07890 | -

Subsystem: Tyrosine metabolism